Inositol phosphate metabolism - Vulcanisaeta souniana
KEGG pathway vso00562
Organism: Vulcanisaeta souniana (Prokaryotes > Archaea > Thermoproteota > Vulcanisaeta)
Genes are placed on KEGG's reference pathway by orthology. The organism may not use every step.
Only part of this genome's gene assignments is listed here.
Class: Metabolism > Carbohydrate metabolism

[Reactions]
* Glycerone phosphate => D-Glyceraldehyde 3-phosphate. D-Glyceraldehyde 3-phosphate <=> Glycerone phosphate (R01015, EC 5.3.1.1). Catalysed by triosephosphate isomerase (TIM): Vsou_18970.
* D-Glucose 6-phosphate <=> 1D-myo-Inositol 3-phosphate (R07324, EC 5.5.1.4). Catalysed by myo-inositol-1-phosphate synthase: Vsou_20150.
